# Chromatin organisation > post-translational histone modification > histone lysine methylation > class-IV histone methyltransferase (ATXR)

Organism: Durio zibethinus
Source: MapMan bin assignment (PLAZA 5.0)

Genes assigned to this bin (2):
- Duzib147G0942
- Duzib205G0596

Identifier: 12.3.3.5
Parent bin: Chromatin organisation > post-translational histone modification > histone lysine methylation
